A KEGG organism pathway
Organism: Carex rostrata (bottle sedge) (Eukaryotes > Plants > Monocots > Sedge family)
Derived from the reference map by orthology, which does not show that the pathway is active here.
Only part of this genome's gene assignments is listed here.

Reactions
* Phenylpyruvate <=> L-Phenylalanine. L-Phenylalanine + 2-Oxoglutarate <=> Phenylpyruvate + L-Glutamate (R00694, EC 2.6.1.1, 2.6.1.9). Catalysed by histidinol-phosphate aminotransferase: 144544231; aspartate aminotransferase, mitochondrial: ASP1 (144571430).
* Phenylpyruvate <=> 2-Hydroxy-3-phenylpropenoate (R01378, EC 5.3.2.1). Catalysed by phenylpyruvate tautomerase: 144569831.

This pathway is Phenylalanine metabolism - Carex rostrata (bottle sedge).
KEGG pathway crot00360
Class: Metabolism > Amino acid metabolism
